# Cellular respiration > tricarboxylic acid cycle > succinyl-CoA ligase heterodimer > subunit alpha

Organism: Anthoceros agrestis
Source: MapMan bin assignment (PLAZA 5.0)

Genes assigned to this bin (2):
- AagrBONN_evm.TU.Sc2ySwM_228.2462
- AagrBONN_evm.TU.Sc2ySwM_340.258

Identifier: 2.3.5.1
Parent bin: Cellular respiration > tricarboxylic acid cycle > succinyl-CoA ligase heterodimer
